Cytoskeleton organisation > microtubular network > Kinesin microtubule-based motor protein activities
Durio zibethinus, MapMan bin assignment (PLAZA 5.0)

Identifier: 20.1.3
Parent bin: Cytoskeleton organisation > microtubular network
Child terms with annotated genes: Cytoskeleton organisation > microtubular network > Kinesin microtubule-based motor protein activities > motor protein (Kinesin-1) (1); Cytoskeleton organisation > microtubular network > Kinesin microtubule-based motor protein activities > motor protein (Kinesin-12) (10); Cytoskeleton organisation > microtubular network > Kinesin microtubule-based motor protein activities > motor protein (Kinesin-13) (8); Cytoskeleton organisation > microtubular network > Kinesin microtubule-based motor protein activities > motor protein (Kinesin-14) (24); Cytoskeleton organisation > microtubular network > Kinesin microtubule-based motor protein activities > motor protein (Kinesin-U) (5); Cytoskeleton organisation > microtubular network > Kinesin microtubule-based motor protein activities > motor protein (Kinesin-4) (6); Cytoskeleton organisation > microtubular network > Kinesin microtubule-based motor protein activities > motor protein (Kinesin-5) (7); Cytoskeleton organisation > microtubular network > Kinesin microtubule-based motor protein activities > motor protein (Kinesin-6) (1); Cytoskeleton organisation > microtubular network > Kinesin microtubule-based motor protein activities > motor protein (Kinesin-7) (15); Cytoskeleton organisation > microtubular network > Kinesin microtubule-based motor protein activities > motor protein (Kinesin-8) (4); Cytoskeleton organisation > microtubular network > Kinesin microtubule-based motor protein activities > motor protein (Kinesin-10) (6)

Cytoskeleton organisation > microtubular network > Kinesin microtubule-based motor protein activities > motor protein (Kinesin-1) (1):
- Duzib128G2000

Cytoskeleton organisation > microtubular network > Kinesin microtubule-based motor protein activities > motor protein (Kinesin-12) (10):
Duzib150G0790, Duzib151G0632, Duzib168G2250, Duzib212G0098, Duzib212G0747, Duzib213G0023, Duzib248G1551, Duzib268G0097, Duzib268G0673, Duzib268G1578

Cytoskeleton organisation > microtubular network > Kinesin microtubule-based motor protein activities > motor protein (Kinesin-13) (8):
Duzib052G1079 Duzib150G0215 Duzib151G0614 Duzib160G0824 Duzib168G0821 Duzib187G1475 Duzib212G0718 Duzib235G0937

Cytoskeleton organisation > microtubular network > Kinesin microtubule-based motor protein activities > motor protein (Kinesin-14) (24):
- Duzib205G0527
- Duzib147G1503
- Duzib068G0118
- Duzib235G0067
- Duzib213G0723
- Duzib177G0722
- Duzib192G0544
- Duzib084G0842
- Duzib133G0990
- Duzib084G1388
- Duzib138G0041
- Duzib187G1520
- Duzib213G0002
- Duzib093G0423
- Duzib128G1374
- Duzib170G0721
- Duzib177G0241
- Duzib147G0825
- Duzib213G0308
- Duzib128G1637
- Duzib177G1109
- Duzib147G0545
- Duzib106G2056
- Duzib170G0369

Cytoskeleton organisation > microtubular network > Kinesin microtubule-based motor protein activities > motor protein (Kinesin-U) (5):
Duzib068G1239 Duzib138G0200 Duzib114G0930 Duzib133G0430 Duzib084G0636

Cytoskeleton organisation > microtubular network > Kinesin microtubule-based motor protein activities > motor protein (Kinesin-4) (6):
- Duzib041G0597
- Duzib093G0656
- Duzib093G1694
- Duzib116G0269
- Duzib147G0155
- Duzib264G0030

Cytoskeleton organisation > microtubular network > Kinesin microtubule-based motor protein activities > motor protein (Kinesin-5) (7):
Duzib093G0492, Duzib106G0700, Duzib106G1757, Duzib128G1422, Duzib150G0072, Duzib168G1926, Duzib170G0496

Cytoskeleton organisation > microtubular network > Kinesin microtubule-based motor protein activities > motor protein (Kinesin-6) (1):
Duzib093G0008

Cytoskeleton organisation > microtubular network > Kinesin microtubule-based motor protein activities > motor protein (Kinesin-7) (15):
- Duzib264G0485
- Duzib093G1309
- Duzib106G0177
- Duzib205G0287
- Duzib186G0002
- Duzib093G0802
- Duzib093G2201
- Duzib132G0039
- Duzib084G1365
- Duzib041G0767
- Duzib187G1330
- Duzib168G0831
- Duzib248G1170
- Duzib132G0506
- Duzib106G0433

Cytoskeleton organisation > microtubular network > Kinesin microtubule-based motor protein activities > motor protein (Kinesin-8) (4):
Duzib205G0836, Duzib187G0422, Duzib084G0550, Duzib147G1569

Cytoskeleton organisation > microtubular network > Kinesin microtubule-based motor protein activities > motor protein (Kinesin-10) (6):
Duzib068G1445, Duzib093G1657, Duzib106G0405, Duzib151G1033, Duzib205G0664, Duzib212G0106
